# A6HQK0
Organism: Rattus norvegicus (translated from human by orthology)
Evidence: text mining, prediction, high-throughput screens or automatic expansion of pathway diagrams; not curated as such by hand
Identifier: A6HQK0

Text-mined or predicted regulation:
Transcription factors without a cited paper, each regulates transcription of A6HQK0: A0A8I5ZMQ8, Esr1, Ets1, Fos, Foxa1, Gata2, Hnf4a, Tfap2c, Tp53 [PAZAR, DoRothEA confidence D]